Glycerophospholipid metabolism in Caldanaerobacter subterraneus subsp tengcongensis MB4
Subsystem of EMBL GEMs Caldanaerobacter subterraneus subsp tengcongensis MB4, a genome-scale metabolic model of Caldanaerobacter subterraneus subsp tengcongensis MB4. It holds 121 reactions and 13 genes.
The model file names no subsystems; reactions are grouped by the subsystem or pathway that their identifiers have in BiGG, VMH, KEGG or MetaCyc, so a group may be only a fragment of its pathway.

1. Acyl-(acyl carrier protein):phosphate acyltransferase (C12:0) (ACPPAT120)
   Dodecanoyl-ACP (n-C12:0ACP) + H+ + Phosphate -> Acyl carrier protein + Dodecanoly-phosphate (n-C12:0)  (cytosol)
   Genes: WP_041587164.1

2. Acyl-phosphate:glycerol-3-phosphate acyltransferase (C12:0) (APG3PAT120)
   Dodecanoly-phosphate (n-C12:0) + Glycerol 3-phosphate -> 1-dodecanoyl-sn-glycerol 3-phosphate + H+ + Phosphate  (cytosol)
   Genes: WP_011025846.1

3. 1-tetradecanoyl-sn-glycerol 3-phosphate O-acyltransferase (n-C12:0) (AGPAT120), EC 2.3.1.51
   1-dodecanoyl-sn-glycerol 3-phosphate + Dodecanoyl-ACP (n-C12:0ACP) -> Acyl carrier protein + 1,2-didodecanoyl-sn-glycerol 3-phosphate  (cytosol)

4. CDP-diacylglycerol synthetase (n-C12:0) (DASYN120), EC 2.7.7.41
   CTP + H+ + 1,2-didodecanoyl-sn-glycerol 3-phosphate -> CDP-1,2-didodecanoylglycerol + Diphosphate  (cytosol)
   Genes: WP_009610673.1 or WP_009611036.1

5. Phosphatidylglycerol synthase (n-C12:0) (PGSA120), EC 2.7.8.5
   CDP-1,2-didodecanoylglycerol + Glycerol 3-phosphate -> CMP + H+ + Phosphatidylglycerophosphate (didodecanoyl, n-C12:0)  (cytosol)
   Genes: WP_009610685.1 or WP_041587115.1

6. Acylphosphatase (C12:0) (APH120)
   Dodecanoly-phosphate (n-C12:0) + H2O -> Dodecanoate (n-C12:0) + 2 H+ + Phosphate  (cytosol)
   Genes: WP_011025961.1

7. 2-acyl-glycerophospho-ethanolamine acyltransferase (n-C12:0) (2AGPEAT120)
   2-Acyl-sn-glycero-3-phosphoethanolamine (n-C12:0) + ATP + Dodecanoate (n-C12:0) -> AMP + Phosphatidylethanolamine (didodecanoyl, n-C12:0) + Diphosphate  (cytosol)

8. 2-acyl-glycerophospho-glycerol acyltransferase (n-C12:0) (2AGPGAT120)
   2-Acyl-sn-glycero-3-phosphoglycerol (n-C12:0) + ATP + Dodecanoate (n-C12:0) -> AMP + Phosphatidylglycerol (didodecanoyl, n-C12:0) + Diphosphate  (cytosol)

9. Acyl-(acyl carrier protein):phosphate acyltransferase (C14:0) (ACPPAT140)
   H+ + Myristoyl-ACP (n-C14:0ACP) + Phosphate -> Acyl carrier protein + Tetradecanoyl-phosphate (n-C14:0)  (cytosol)
   Genes: WP_041587164.1

10. Acyl-phosphate:glycerol-3-phosphate acyltransferase (C14:0) (APG3PAT140)
   Glycerol 3-phosphate + Tetradecanoyl-phosphate (n-C14:0) -> 1-tetradecanoyl-sn-glycerol 3-phosphate + H+ + Phosphate  (cytosol)
   Genes: WP_011025846.1

11. 1-tetradecanoyl-sn-glycerol 3-phosphate O-acyltransferase (n-C14:0) (AGPAT140), EC 2.3.1.51
   1-tetradecanoyl-sn-glycerol 3-phosphate + Myristoyl-ACP (n-C14:0ACP) -> Acyl carrier protein + 1,2-ditetradecanoyl-sn-glycerol 3-phosphate  (cytosol)

12. CDP-diacylglycerol synthetase (n-C14:0) (DASYN140), EC 2.7.7.41
   CTP + H+ + 1,2-ditetradecanoyl-sn-glycerol 3-phosphate -> CDP-1,2-ditetradecanoylglycerol + Diphosphate  (cytosol)
   Genes: WP_009610673.1 or WP_009611036.1

13. Phosphatidylglycerol synthase (n-C14:0) (PGSA140)
   CDP-1,2-ditetradecanoylglycerol + Glycerol 3-phosphate -> CMP + H+ + Phosphatidylglycerophosphate (ditetradecanoyl, n-C14:0)  (cytosol)
   Genes: WP_009610685.1 or WP_041587115.1

14. Phosphatidylglycerol phosphate phosphatase (n-C14:0) (PGPP140)
   H2O + Phosphatidylglycerophosphate (ditetradecanoyl, n-C14:0) -> Phosphatidylglycerol (ditetradecanoyl, n-C14:0) + Phosphate  (cytosol)

15. Phosphatidylserine syntase (n-C14:0) (PSSA140)
   CDP-1,2-ditetradecanoylglycerol + L-Serine -> CMP + H+ + Phosphatidylserine (ditetradecanoyl, n-C14:0)  (cytosol)

16. Phosphatidylserine decarboxylase (n-C14:0) (PSD140)
   H+ + Phosphatidylserine (ditetradecanoyl, n-C14:0) -> CO2 + Phosphatidylethanolamine (ditetradecanoyl, n-C14:0)  (cytosol)

17. Acylphosphatase (C14:0) (APH140)
   H2O + Tetradecanoyl-phosphate (n-C14:0) -> 2 H+ + Phosphate + Tetradecanoate (n-C14:0)  (cytosol)
   Genes: WP_011025961.1

18. Acyl-(acyl carrier protein):phosphate acyltransferase (C14:1) (ACPPAT141)
   H+ + Phosphate + Cis-tetradec-7-enoyl-[acyl-carrier protein] (n-C14:1) -> Acyl carrier protein + Tetradecanoyl-phosphate (n-C14:1)  (cytosol)
   Genes: WP_041587164.1

19. Acyl-phosphate:glycerol-3-phosphate acyltransferase (C14:1) (APG3PAT141)
   Glycerol 3-phosphate + Tetradecanoyl-phosphate (n-C14:1) -> 1-tetradec-7-enoyl-sn-glycerol 3-phosphate + H+ + Phosphate  (cytosol)
   Genes: WP_011025846.1

20. 1-tetradec-7-enoyl-sn-glycerol 3-phosphate O-acyltransferase (n-C14:1) (AGPAT141), EC 2.3.1.51
   1-tetradec-7-enoyl-sn-glycerol 3-phosphate + Cis-tetradec-7-enoyl-[acyl-carrier protein] (n-C14:1) -> Acyl carrier protein + 1,2-ditetradec-7-enoyl-sn-glycerol 3-phosphate  (cytosol)

21. CDP-diacylglycerol synthetase (n-C14:1) (DASYN141), EC 2.7.7.41
   CTP + H+ + 1,2-ditetradec-7-enoyl-sn-glycerol 3-phosphate -> CDP-1,2-ditetradec-7-enoylglycerol + Diphosphate  (cytosol)
   Genes: WP_009611036.1

22. Phosphatidylglycerol synthase (n-C14:1) (PGSA141)
   CDP-1,2-ditetradec-7-enoylglycerol + Glycerol 3-phosphate -> CMP + H+ + Phosphatidylglycerophosphate (ditetradec-7-enoyl, n-C14:1)  (cytosol)
   Genes: WP_041587115.1

23. Phosphatidylglycerol phosphate phosphatase (n-C14:1) (PGPP141)
   H2O + Phosphatidylglycerophosphate (ditetradec-7-enoyl, n-C14:1) -> Phosphatidylglycerol (ditetradec-7-enoyl, n-C14:1) + Phosphate  (cytosol)

24. Acyl-(acyl carrier protein):phosphate acyltransferase (C16:0) (ACPPAT160)
   H+ + Palmitoyl-ACP (n-C16:0ACP) + Phosphate -> Acyl carrier protein + Hexadecanoyl-phosphate (n-C16:0)  (cytosol)
   Genes: WP_041587164.1

25. Acyl-phosphate:glycerol-3-phosphate acyltransferase (C16:0) (APG3PAT160)
   Glycerol 3-phosphate + Hexadecanoyl-phosphate (n-C16:0) -> 1-hexadecanoyl-sn-glycerol 3-phosphate + H+ + Phosphate  (cytosol)
   Genes: WP_011025846.1

26. 1-hexadecanoyl-sn-glycerol 3-phosphate O-acyltransferase (n-C16:0) (AGPAT160), EC 2.3.1.51
   1-hexadecanoyl-sn-glycerol 3-phosphate + Palmitoyl-ACP (n-C16:0ACP) -> Acyl carrier protein + 1,2-dihexadecanoyl-sn-glycerol 3-phosphate  (cytosol)
   Genes: WP_011025646.1

27. CDP-diacylglycerol synthetase (n-C16:0) (DASYN160), EC 2.7.7.41
   CTP + H+ + 1,2-dihexadecanoyl-sn-glycerol 3-phosphate -> CDP-1,2-dihexadecanoylglycerol + Diphosphate  (cytosol)
   Genes: WP_009610673.1 or WP_009611036.1

28. Phosphatidylglycerol synthase (n-C16:0) (PGSA160), EC 2.7.8.5
   CDP-1,2-dihexadecanoylglycerol + Glycerol 3-phosphate -> CMP + H+ + Phosphatidylglycerophosphate (dihexadecanoyl, n-C16:0)  (cytosol)
   Genes: WP_009610685.1 or WP_041587115.1

29. Phosphatidylglycerol phosphate phosphatase (n-C16:0) (PGPP160), EC 3.1.3.27
   H2O + Phosphatidylglycerophosphate (dihexadecanoyl, n-C16:0) -> Phosphatidylglycerol (dihexadecanoyl, n-C16:0) + Phosphate  (cytosol)

30. Phosphatidylserine syntase (n-C16:0) (PSSA160), EC 2.7.8.8
   CDP-1,2-dihexadecanoylglycerol + L-Serine -> CMP + H+ + Phosphatidylserine (dihexadecanoyl, n-C16:0)  (cytosol)

31. Phosphatidylserine decarboxylase (n-C16:0) (PSD160), EC 4.1.1.65
   H+ + Phosphatidylserine (dihexadecanoyl, n-C16:0) -> CO2 + Phosphatidylethanolamine (dihexadecanoyl, n-C16:0)  (cytosol)

32. Acylphosphatase (C16:0) (APH160)
   H2O + Hexadecanoyl-phosphate (n-C16:0) -> 2 H+ + Hexadecanoate (n-C16:0) + Phosphate  (cytosol)
   Genes: WP_011025961.1

33. Acyl-(acyl carrier protein):phosphate acyltransferase (C16:1) (ACPPAT161)
   H+ + Cis-hexadec-9-enoyl-[acyl-carrier protein] (n-C16:1) + Phosphate -> Acyl carrier protein + Hexadecanoyl-phosphate (n-C16:1)  (cytosol)
   Genes: WP_041587164.1

34. Acyl-phosphate:glycerol-3-phosphate acyltransferase (C16:1) (APG3PAT161)
   Glycerol 3-phosphate + Hexadecanoyl-phosphate (n-C16:1) -> 1-hexadec-9-enoyl-sn-glycerol 3-phosphate + H+ + Phosphate  (cytosol)
   Genes: WP_011025846.1

35. 1-hexadec-7-enoyl-sn-glycerol 3-phosphate O-acyltransferase (n-C16:1) (AGPAT161), EC 2.3.1.51
   1-hexadec-9-enoyl-sn-glycerol 3-phosphate + Cis-hexadec-9-enoyl-[acyl-carrier protein] (n-C16:1) -> Acyl carrier protein + 1,2-dihexadec-9-enoyl-sn-glycerol 3-phosphate  (cytosol)
   Genes: WP_011025646.1

36. CDP-diacylglycerol synthetase (n-C16:1) (DASYN161), EC 2.7.7.41
   CTP + H+ + 1,2-dihexadec-9-enoyl-sn-glycerol 3-phosphate -> CDP-1,2-dihexadec-9-enoylglycerol + Diphosphate  (cytosol)
   Genes: WP_009610673.1 or WP_009611036.1

37. Phosphatidylglycerol synthase (n-C16:1) (PGSA161), EC 2.7.8.5
   CDP-1,2-dihexadec-9-enoylglycerol + Glycerol 3-phosphate -> CMP + H+ + Phosphatidylglycerophosphate (dihexadec-9-enoyl, n-C16:1)  (cytosol)
   Genes: WP_009610685.1 or WP_041587115.1

38. Phosphatidylglycerol phosphate phosphatase (n-C16:1) (PGPP161), EC 3.1.3.27
   H2O + Phosphatidylglycerophosphate (dihexadec-9-enoyl, n-C16:1) -> Phosphatidylglycerol (dihexadec-9-enoyl, n-C16:1) + Phosphate  (cytosol)

39. Phosphatidylserine syntase (n-C16:1) (PSSA161), EC 2.7.8.8
   CDP-1,2-dihexadec-9-enoylglycerol + L-Serine -> CMP + H+ + Phosphatidylserine (dihexadec-9-enoyl, n-C16:1)  (cytosol)

40. Phosphatidylserine decarboxylase (n-C16:1) (PSD161), EC 4.1.1.65
   H+ + Phosphatidylserine (dihexadec-9-enoyl, n-C16:1) -> CO2 + Phosphatidylethanolamine (dihexadec-9enoyl, n-C16:1)  (cytosol)

41. Acylphosphatase (C16:1) (APH161)
   H2O + Hexadecanoyl-phosphate (n-C16:1) -> 2 H+ + Hexadecenoate (n-C16:1) + Phosphate  (cytosol)
   Genes: WP_011025961.1

42. Acyl-(acyl carrier protein):phosphate acyltransferase (C18:0) (ACPPAT180)
   H+ + Octadecanoyl-ACP (n-C18:0ACP) + Phosphate -> Acyl carrier protein + Octadecanoyl-phosphate (n-C18:0)  (cytosol)
   Genes: WP_041587164.1

43. Acyl-phosphate:glycerol-3-phosphate acyltransferase (C18:0) (APG3PAT180)
   Glycerol 3-phosphate + Octadecanoyl-phosphate (n-C18:0) -> 1-octadecanoyl-sn-glycerol 3-phosphate + H+ + Phosphate  (cytosol)
   Genes: WP_011025846.1

44. 1-octadecanoyl-sn-glycerol 3-phosphate O-acyltransferase (n-C18:0) (AGPAT180), EC 2.3.1.51
   1-octadecanoyl-sn-glycerol 3-phosphate + Octadecanoyl-ACP (n-C18:0ACP) -> Acyl carrier protein + 1,2-dioctadecanoyl-sn-glycerol 3-phosphate  (cytosol)
   Genes: WP_011025646.1

45. CDP-diacylglycerol synthetase (n-C18:0) (DASYN180), EC 2.7.7.41
   CTP + H+ + 1,2-dioctadecanoyl-sn-glycerol 3-phosphate -> CDP-1,2-dioctadecanoylglycerol + Diphosphate  (cytosol)
   Genes: WP_009610673.1 or WP_009611036.1

46. Phosphatidylglycerol synthase (n-C18:0) (PGSA180), EC 2.7.8.5
   CDP-1,2-dioctadecanoylglycerol + Glycerol 3-phosphate -> CMP + H+ + Phosphatidylglycerophosphate (dioctadecanoyl, n-C18:0)  (cytosol)
   Genes: WP_009610685.1 or WP_041587115.1

47. Phosphatidylserine syntase (n-C18:0) (PSSA180), EC 2.7.8.8
   CDP-1,2-dioctadecanoylglycerol + L-Serine -> CMP + H+ + Phosphatidylserine (dioctadecanoyl, n-C18:0)  (cytosol)

48. Phosphatidylserine decarboxylase (n-C18:0) (PSD180), EC 4.1.1.65
   H+ + Phosphatidylserine (dioctadecanoyl, n-C18:0) -> CO2 + Phosphatidylethanolamine (dioctadecanoyl, n-C18:0)  (cytosol)

49. Acylphosphatase (C18:0) (APH180)
   H2O + Octadecanoyl-phosphate (n-C18:0) -> 2 H+ + Octadecanoate (n-C18:0) + Phosphate  (cytosol)
   Genes: WP_011025961.1

50. 2-acyl-glycerophospho-glycerol acyltransferase (n-C18:0) (2AGPGAT180)
   2-Acyl-sn-glycero-3-phosphoglycerol (n-C18:0) + ATP + Octadecanoate (n-C18:0) -> AMP + Phosphatidylglycerol (dioctadecanoyl, n-C18:0) + Diphosphate  (cytosol)

51. Acyl-(acyl carrier protein):phosphate acyltransferase (C18:1) (ACPPAT181)
   H+ + Cis-octadec-11-enoyl-[acyl-carrier protein] (n-C18:1) + Phosphate -> Acyl carrier protein + Octadecanoyl-phosphate (n-C18:1)  (cytosol)
   Genes: WP_041587164.1

52. Acyl-phosphate:glycerol-3-phosphate acyltransferase (C18:1) (APG3PAT181)
   Glycerol 3-phosphate + Octadecanoyl-phosphate (n-C18:1) -> 1-octadec-11-enoyl-sn-glycerol 3-phosphate + H+ + Phosphate  (cytosol)
   Genes: WP_011025846.1

53. 1-octadec-7-enoyl-sn-glycerol 3-phosphate O-acyltransferase (n-C18:1) (AGPAT181), EC 2.3.1.51
   1-octadec-11-enoyl-sn-glycerol 3-phosphate + Cis-octadec-11-enoyl-[acyl-carrier protein] (n-C18:1) -> Acyl carrier protein + 1,2-dioctadec-11-enoyl-sn-glycerol 3-phosphate  (cytosol)
   Genes: WP_011025646.1

54. CDP-diacylglycerol synthetase (n-C18:1) (DASYN181), EC 2.7.7.41
   CTP + H+ + 1,2-dioctadec-11-enoyl-sn-glycerol 3-phosphate -> CDP-1,2-dioctadec-11-enoylglycerol + Diphosphate  (cytosol)
   Genes: WP_009610673.1 or WP_009611036.1

55. Phosphatidylglycerol synthase (n-C18:1) (PGSA181), EC 2.7.8.5
   CDP-1,2-dioctadec-11-enoylglycerol + Glycerol 3-phosphate -> CMP + H+ + Phosphatidylglycerophosphate (dioctadec-11-enoyl, n-C18:1)  (cytosol)
   Genes: WP_009610685.1 or WP_041587115.1

56. Phosphatidylglycerol phosphate phosphatase (n-C18:1) (PGPP181), EC 3.1.3.27
   H2O + Phosphatidylglycerophosphate (dioctadec-11-enoyl, n-C18:1) -> Phosphatidylglycerol (dioctadec-11-enoyl, n-C18:1) + Phosphate  (cytosol)

57. Phosphatidylserine syntase (n-C18:1) (PSSA181), EC 2.7.8.8
   CDP-1,2-dioctadec-11-enoylglycerol + L-Serine -> CMP + H+ + Phosphatidylserine (dioctadec-11-enoyl, n-C18:1)  (cytosol)

58. Phosphatidylserine decarboxylase (n-C18:1) (PSD181), EC 4.1.1.65
   H+ + Phosphatidylserine (dioctadec-11-enoyl, n-C18:1) -> CO2 + Phosphatidylethanolamine (dioctadec-11-enoyl, n-C18:1)  (cytosol)

59. Acylphosphatase (C18:1) (APH181)
   H2O + Octadecanoyl-phosphate (n-C18:1) -> 2 H+ + Octadecenoate (n-C18:1) + Phosphate  (cytosol)
   Genes: WP_011025961.1

60. Diacylglycerol kinase (n-C12:0) (DAGK120)
   1,2-Diacyl-sn-glycerol (didodecanoyl, n-C12:0) + ATP -> ADP + H+ + 1,2-didodecanoyl-sn-glycerol 3-phosphate  (cytosol)
   Genes: WP_011025347.1

61. Diacylglycerol kinase (n-C14:0) (DAGK140)
   1,2-Diacyl-sn-glycerol (ditetradecanoyl, n-C14:0) + ATP -> ADP + H+ + 1,2-ditetradecanoyl-sn-glycerol 3-phosphate  (cytosol)
   Genes: WP_011025347.1

62. Diacylglycerol kinase (n-C16:0) (DAGK160), EC 2.7.1.107
   1,2-Diacyl-sn-glycerol (dihexadecanoyl, n-C16:0) + ATP -> ADP + H+ + 1,2-dihexadecanoyl-sn-glycerol 3-phosphate  (cytosol)
   Genes: WP_011025347.1

63. Diacylglycerol kinase (n-C16:1) (DAGK161)
   1,2-Diacyl-sn-glycerol (dihexadec-9-enoyl, n-C16:1) + ATP -> ADP + H+ + 1,2-dihexadec-9-enoyl-sn-glycerol 3-phosphate  (cytosol)
   Genes: WP_011025347.1

64. Diacylglycerol kinase (n-C18:0) (DAGK180)
   1,2-Diacyl-sn-glycerol (dioctadecanoyl, n-C18:0) + ATP -> ADP + H+ + 1,2-dioctadecanoyl-sn-glycerol 3-phosphate  (cytosol)
   Genes: WP_011025347.1

65. Diacylglycerol kinase (n-C18:1) (DAGK181)
   1,2-Diacyl-sn-glycerol (dioctadec-11-enoyl, n-C18:1) + ATP -> ADP + H+ + 1,2-dioctadec-11-enoyl-sn-glycerol 3-phosphate  (cytosol)
   Genes: WP_011025347.1

66. Lysophospholipase L2 (2-acylglycerophosphotidate, n-C18:0) (LPLIPAL2A180), EC 3.1.1.5
   2-octadecanoyl-sn-glycerol 3-phosphate + H2O -> Glycerol 3-phosphate + 2 H+ + Octadecanoate (n-C18:0)  (cytosol)

67. Glycerol-3-phosphate acyltransferase (C12:0) (G3PAT120), EC 2.3.1.15
   Dodecanoyl-ACP (n-C12:0ACP) + Glycerol 3-phosphate -> 1-dodecanoyl-sn-glycerol 3-phosphate + Acyl carrier protein  (cytosol)
   Genes: WP_041587164.1

68. Glycerol-3-phosphate acyltransferase (C14:0) (G3PAT140), EC 2.3.1.15
   Glycerol 3-phosphate + Myristoyl-ACP (n-C14:0ACP) -> 1-tetradecanoyl-sn-glycerol 3-phosphate + Acyl carrier protein  (cytosol)
   Genes: WP_041587164.1

69. Glycerol-3-phosphate acyltransferase (C16:0) (G3PAT160), EC 2.3.1.15
   Glycerol 3-phosphate + Palmitoyl-ACP (n-C16:0ACP) -> 1-hexadecanoyl-sn-glycerol 3-phosphate + Acyl carrier protein  (cytosol)
   Genes: WP_011025846.1 or WP_041587164.1

70. Glycerol-3-phosphate acyltransferase (C16:1) (G3PAT161), EC 2.3.1.15
   Glycerol 3-phosphate + Cis-hexadec-9-enoyl-[acyl-carrier protein] (n-C16:1) -> 1-hexadec-9-enoyl-sn-glycerol 3-phosphate + Acyl carrier protein  (cytosol)
   Genes: WP_011025846.1 or WP_041587164.1

71. Glycerol-3-phosphate acyltransferase (C18:0) (G3PAT180), EC 2.3.1.15
   Glycerol 3-phosphate + Octadecanoyl-ACP (n-C18:0ACP) -> 1-octadecanoyl-sn-glycerol 3-phosphate + Acyl carrier protein  (cytosol)
   Genes: WP_011025846.1 or WP_041587164.1

72. Glycerol-3-phosphate acyltransferase (C18:1) (G3PAT181), EC 2.3.1.15
   Glycerol 3-phosphate + Cis-octadec-11-enoyl-[acyl-carrier protein] (n-C18:1) -> 1-octadec-11-enoyl-sn-glycerol 3-phosphate + Acyl carrier protein  (cytosol)
   Genes: WP_011025846.1 or WP_041587164.1

73. Glycerol-3-phosphate dehydrogenase (NAD) (G3PD1), EC 1.1.1.94
   Glycerol 3-phosphate + NAD+ <-> Dihydroxyacetone phosphate + H+ + NADH  (cytosol)
   Genes: WP_011025845.1 or WP_011026127.1

74. Lysophospholipase L2 (2-acylglycerophosphoethanolamine, n-C14:0) (LPLIPAL2E140)
   2-Acyl-sn-glycero-3-phosphoethanolamine (n-C14:0) + H2O -> Sn-Glycero-3-phosphoethanolamine + H+ + Tetradecanoate (n-C14:0)  (cytosol)

75. Glycerophosphodiester phosphodiesterase (Glycerophosphoethanolamine) (GPDDA2), EC 3.1.4.46
   Sn-Glycero-3-phosphoethanolamine + H2O -> Ethanolamine + Glycerol 3-phosphate + H+  (cytosol)
   Genes: WP_009610981.1

76. Lysophospholipase L2 (2-acylglycerophosphoethanolamine, n-C16:0) (LPLIPAL2E160), EC 3.1.1.5
   2-Acyl-sn-glycero-3-phosphoethanolamine (n-C16:0) + H2O -> Sn-Glycero-3-phosphoethanolamine + H+ + Hexadecanoate (n-C16:0)  (cytosol)
   Genes: WP_011024858.1

77. Lysophospholipase L2 (2-acylglycerophosphoethanolamine, n-C16:1) (LPLIPAL2E161)
   2-Acyl-sn-glycero-3-phosphoethanolamine (n-C16:1) + H2O -> Sn-Glycero-3-phosphoethanolamine + H+ + Hexadecenoate (n-C16:1)  (cytosol)

78. Lysophospholipase L2 (2-acylglycerophosphoethanolamine, n-C18:0) (LPLIPAL2E180), EC 3.1.1.5
   2-Acyl-sn-glycero-3-phosphoethanolamine (n-C18:0) + H2O -> Sn-Glycero-3-phosphoethanolamine + H+ + Octadecanoate (n-C18:0)  (cytosol)
   Genes: WP_011024858.1

79. Lysophospholipase L2 (2-acylglycerophosphoethanolamine, n-C18:1) (LPLIPAL2E181)
   2-Acyl-sn-glycero-3-phosphoethanolamine (n-C18:1) + H2O -> Sn-Glycero-3-phosphoethanolamine + H+ + Octadecenoate (n-C18:1)  (cytosol)

80. Lysophospholipase L2 (2-acylglycerophosphoglycerol, n-C14:0) (LPLIPAL2G140)
   2-Acyl-sn-glycero-3-phosphoglycerol (n-C14:0) + H2O -> Glycerophosphoglycerol + H+ + Tetradecanoate (n-C14:0)  (cytosol)

81. Glycerophosphodiester phosphodiesterase (Glycerophosphoglycerol) (GPDDA4), EC 3.1.4.46
   Glycerophosphoglycerol + H2O -> Glycerol + Glycerol 3-phosphate + H+  (cytosol)
   Genes: WP_009610981.1

82. Lysophospholipase L2 (2-acylglycerophosphoglycerol, n-C16:1) (LPLIPAL2G161)
   2-Acyl-sn-glycero-3-phosphoglycerol (n-C16:1) + H2O -> Glycerophosphoglycerol + H+ + Hexadecenoate (n-C16:1)  (cytosol)

83. Lysophospholipase L2 (2-acylglycerophosphoglycerol, n-C18:1) (LPLIPAL2G181)
   2-Acyl-sn-glycero-3-phosphoglycerol (n-C18:1) + H2O -> Glycerophosphoglycerol + H+ + Octadecenoate (n-C18:1)  (cytosol)

84. Phosphatidate phosphatase (periplasmic, n-C12:0) (PAPA120pp)
   H2O + 1,2-didodecanoyl-sn-glycerol 3-phosphate -> 1,2-Diacyl-sn-glycerol (didodecanoyl, n-C12:0) + Phosphate  (periplasm)

85. Phosphatidylglycerol phosphate phosphatase (periplasm, n-C14:0) (PGPP120pp), EC 3.1.3.27
   H2O + Phosphatidylglycerophosphate (didodecanoyl, n-C12:0) -> Phosphatidylglycerol (didodecanoyl, n-C12:0) + Phosphate  (periplasm)

86. Phospholipase A1 (phosphatidylglycerol, n-C12:0) (periplasm) (PLIPA1G120pp)
   H2O + Phosphatidylglycerol (didodecanoyl, n-C12:0) -> 2-Acyl-sn-glycero-3-phosphoglycerol (n-C12:0) + Dodecanoate (n-C12:0) + H+  (periplasm)

87. Phospholipase A2 (phosphatidylglycerol, n-C12:0) (periplasm) (PLIPA2G120pp)
   H2O + Phosphatidylglycerol (didodecanoyl, n-C12:0) -> 1-Acyl-sn-glycero-3-phosphoglycerol (n-C12:0) + Dodecanoate (n-C12:0) + H+  (periplasm)

88. Lysophospholipase L1 (2-acylglycerophosphoglycerol, n-C12:0) (periplasm) (LPLIPAL1G120pp)
   1-Acyl-sn-glycero-3-phosphoglycerol (n-C12:0) + H2O -> Dodecanoate (n-C12:0) + Glycerophosphoglycerol + H+  (periplasm)

89. Phosphatidylglycerol phosphate phosphatase (periplasm, n-C14:0) (PGPP140pp)
   H2O + Phosphatidylglycerophosphate (ditetradecanoyl, n-C14:0) -> Phosphatidylglycerol (ditetradecanoyl, n-C14:0) + Phosphate  (periplasm)

90. Cardiolipin synthase (periplasmic, n-C14:0) (CLPNS140pp)
   2 Phosphatidylglycerol (ditetradecanoyl, n-C14:0) <-> Cardiolipin (tetratetradecanoyl, n-C14:0) + Glycerol  (periplasm)

91. Cardiolipin hydrolase (periplasm, n-C14:0) (CLPNH140pp)
   Cardiolipin (tetratetradecanoyl, n-C14:0) + H2O -> H+ + 1,2-ditetradecanoyl-sn-glycerol 3-phosphate + Phosphatidylglycerol (ditetradecanoyl, n-C14:0)  (periplasm)

92. Phosphatidate phosphatase (periplasmic, n-C14:0) (PAPA140pp)
   H2O + 1,2-ditetradecanoyl-sn-glycerol 3-phosphate -> 1,2-Diacyl-sn-glycerol (ditetradecanoyl, n-C14:0) + Phosphate  (periplasm)

93. Phospholipase A1 (phosphatidylglycerol, n-C14:0) (periplasm) (PLIPA1G140pp)
   H2O + Phosphatidylglycerol (ditetradecanoyl, n-C14:0) -> 2-Acyl-sn-glycero-3-phosphoglycerol (n-C14:0) + H+ + Tetradecanoate (n-C14:0)  (periplasm)

94. Cardiolipin synthase (periplasmic, n-C16:0) (CLPNS160pp)
   2 Phosphatidylglycerol (dihexadecanoyl, n-C16:0) <-> Cardiolipin (tetrahexadecanoyl, n-C16:0) + Glycerol  (periplasm)

95. Cardiolipin hydrolase (periplasm, n-C16:0) (CLPNH160pp)
   Cardiolipin (tetrahexadecanoyl, n-C16:0) + H2O -> H+ + 1,2-dihexadecanoyl-sn-glycerol 3-phosphate + Phosphatidylglycerol (dihexadecanoyl, n-C16:0)  (periplasm)

96. Phosphatidate phosphatase (periplasmic, n-C16:0) (PAPA160pp), EC 3.1.3.4
   H2O + 1,2-dihexadecanoyl-sn-glycerol 3-phosphate -> 1,2-Diacyl-sn-glycerol (dihexadecanoyl, n-C16:0) + Phosphate  (periplasm)

97. Cardiolipin synthase (periplasmic, n-C16:1) (CLPNS161pp)
   2 Phosphatidylglycerol (dihexadec-9-enoyl, n-C16:1) <-> Cardiolipin (tetrahexadec-9-enoyl, n-C16:1) + Glycerol  (periplasm)

98. Cardiolipin hydrolase (periplasm, n-C16:1) (CLPNH161pp)
   Cardiolipin (tetrahexadec-9-enoyl, n-C16:1) + H2O -> H+ + 1,2-dihexadec-9-enoyl-sn-glycerol 3-phosphate + Phosphatidylglycerol (dihexadec-9-enoyl, n-C16:1)  (periplasm)

99. Phosphatidate phosphatase (periplasmic, n-C16:1) (PAPA161pp)
   H2O + 1,2-dihexadec-9-enoyl-sn-glycerol 3-phosphate -> 1,2-Diacyl-sn-glycerol (dihexadec-9-enoyl, n-C16:1) + Phosphate  (periplasm)

100. Phospholipase A1 (phosphatidylglycerol, n-C16:1) (periplasm) (PLIPA1G161pp)
   H2O + Phosphatidylglycerol (dihexadec-9-enoyl, n-C16:1) -> 2-Acyl-sn-glycero-3-phosphoglycerol (n-C16:1) + H+ + Hexadecenoate (n-C16:1)  (periplasm)

101. Cardiolipin synthase (periplasmic, n-C18:0) (CLPNS180pp)
   2 Phosphatidylglycerol (dioctadecanoyl, n-C18:0) <-> Cardiolipin (tetraoctadecanoyl, n-C18:0) + Glycerol  (periplasm)

102. Cardiolipin hydrolase (periplasm, n-C18:0) (CLPNH180pp)
   Cardiolipin (tetraoctadecanoyl, n-C18:0) + H2O -> H+ + 1,2-dioctadecanoyl-sn-glycerol 3-phosphate + Phosphatidylglycerol (dioctadecanoyl, n-C18:0)  (periplasm)

103. Phosphatidate phosphatase (periplasmic, n-C18:0) (PAPA180pp)
   H2O + 1,2-dioctadecanoyl-sn-glycerol 3-phosphate -> 1,2-Diacyl-sn-glycerol (dioctadecanoyl, n-C18:0) + Phosphate  (periplasm)

104. Phospholipase A1 (phosphatidate, n-C18:0) (periplasm) (PLIPA1A180pp), EC 3.1.1.32
   H2O + 1,2-dioctadecanoyl-sn-glycerol 3-phosphate -> 2-octadecanoyl-sn-glycerol 3-phosphate + Octadecanoate (n-C18:0)  (periplasm)

105. Phospholipase A1 (phosphatidylglycerol, n-C18:0) (periplasm) (PLIPA1G180pp)
   H2O + Phosphatidylglycerol (dioctadecanoyl, n-C18:0) -> 2-Acyl-sn-glycero-3-phosphoglycerol (n-C18:0) + H+ + Octadecanoate (n-C18:0)  (periplasm)

106. Cardiolipin synthase (periplasmic, n-C18:1) (CLPNS181pp)
   2 Phosphatidylglycerol (dioctadec-11-enoyl, n-C18:1) <-> Cardiolipin (tetraoctadec-11-enoyl, n-C18:1) + Glycerol  (periplasm)

107. Cardiolipin hydrolase (periplasm, n-C18:1) (CLPNH181pp)
   Cardiolipin (tetraoctadec-11-enoyl, n-C18:1) + H2O -> H+ + 1,2-dioctadec-11-enoyl-sn-glycerol 3-phosphate + Phosphatidylglycerol (dioctadec-11-enoyl, n-C18:1)  (periplasm)

108. Phosphatidate phosphatase (periplasmic, n-C18:1) (PAPA181pp)
   H2O + 1,2-dioctadec-11-enoyl-sn-glycerol 3-phosphate -> 1,2-Diacyl-sn-glycerol (dioctadec-11-enoyl, n-C18:1) + Phosphate  (periplasm)

109. Phospholipase A1 (phosphatidylglycerol, n-C18:1) (periplasm) (PLIPA1G181pp)
   H2O + Phosphatidylglycerol (dioctadec-11-enoyl, n-C18:1) -> 2-Acyl-sn-glycero-3-phosphoglycerol (n-C18:1) + H+ + Octadecenoate (n-C18:1)  (periplasm)

110. Phosphatidylglycerol phosphate phosphatase (periplasm, n-C16:0) (PGPP160pp), EC 3.1.3.27
   H2O + Phosphatidylglycerophosphate (dihexadecanoyl, n-C16:0) -> Phosphatidylglycerol (dihexadecanoyl, n-C16:0) + Phosphate  (periplasm)

111. Phosphatidylglycerol phosphate phosphatase (periplasm, n-C16:1) (PGPP161pp), EC 3.1.3.27
   H2O + Phosphatidylglycerophosphate (dihexadec-9-enoyl, n-C16:1) -> Phosphatidylglycerol (dihexadec-9-enoyl, n-C16:1) + Phosphate  (periplasm)

112. Phosphatidylglycerol phosphate phosphatase (periplasm, n-C18:0) (PGPP180pp), EC 3.1.3.27
   H2O + Phosphatidylglycerophosphate (dioctadecanoyl, n-C18:0) -> Phosphatidylglycerol (dioctadecanoyl, n-C18:0) + Phosphate  (periplasm)

113. Phosphatidylglycerol phosphate phosphatase (periplasm, n-C18:1) (PGPP181pp), EC 3.1.3.27
   H2O + Phosphatidylglycerophosphate (dioctadec-11-enoyl, n-C18:1) -> Phosphatidylglycerol (dioctadec-11-enoyl, n-C18:1) + Phosphate  (periplasm)

114. Phospholipase A1 (phosphatidylethanolamine, n-C12:0) (periplasm) (PLIPA1E120pp)
   H2O + Phosphatidylethanolamine (didodecanoyl, n-C12:0) -> 2-Acyl-sn-glycero-3-phosphoethanolamine (n-C12:0) + Dodecanoate (n-C12:0) + H+  (periplasm)

115. Phospholipase A1 (phosphatidylethanolamine, n-C14:0) (periplasm) (PLIPA1E140pp)
   H2O + Phosphatidylethanolamine (ditetradecanoyl, n-C14:0) -> 2-Acyl-sn-glycero-3-phosphoethanolamine (n-C14:0) + H+ + Tetradecanoate (n-C14:0)  (periplasm)

116. Phospholipase A1 (phosphatidylethanolamine, n-C16:0) (periplasm) (PLIPA1E160pp), EC 3.1.1.32
   H2O + Phosphatidylethanolamine (dihexadecanoyl, n-C16:0) -> 2-Acyl-sn-glycero-3-phosphoethanolamine (n-C16:0) + H+ + Hexadecanoate (n-C16:0)  (periplasm)

117. Phospholipase A1 (phosphatidylethanolamine, n-C16:1) (periplasm) (PLIPA1E161pp)
   H2O + Phosphatidylethanolamine (dihexadec-9enoyl, n-C16:1) -> 2-Acyl-sn-glycero-3-phosphoethanolamine (n-C16:1) + H+ + Hexadecenoate (n-C16:1)  (periplasm)

118. Phospholipase A1 (phosphatidylethanolamine, n-C18:0) (periplasm) (PLIPA1E180pp), EC 3.1.1.32
   H2O + Phosphatidylethanolamine (dioctadecanoyl, n-C18:0) -> 2-Acyl-sn-glycero-3-phosphoethanolamine (n-C18:0) + H+ + Octadecanoate (n-C18:0)  (periplasm)

119. Phospholipase A1 (phosphatidylethanolamine, n-C18:1) (periplasm) (PLIPA1E181pp)
   H2O + Phosphatidylethanolamine (dioctadec-11-enoyl, n-C18:1) -> 2-Acyl-sn-glycero-3-phosphoethanolamine (n-C18:1) + H+ + Octadecenoate (n-C18:1)  (periplasm)

120. Phospholipase A2 (phosphatidylglycerol, n-C14:1) (periplasm) (PLIPA2G141pp)
   H2O + Phosphatidylglycerol (ditetradec-7-enoyl, n-C14:1) -> 1-Acyl-sn-glycero-3-phosphoglycerol (n-C14:1) + H+ + Tetradecenoate (n-C14:1)  (periplasm)

121. Lysophospholipase L1 (2-acylglycerophosphoglycerol, n-C14:1) (periplasm) (LPLIPAL1G141pp)
   1-Acyl-sn-glycero-3-phosphoglycerol (n-C14:1) + H2O -> Glycerophosphoglycerol + H+ + Tetradecenoate (n-C14:1)  (periplasm)

Genes: WP_041587164.1, WP_011025646.1, WP_011025846.1, WP_011025961.1, WP_011025347.1, WP_009610673.1, WP_009611036.1, WP_011025845.1, WP_011026127.1, WP_009610981.1, WP_011024858.1, WP_009610685.1, WP_041587115.1